Lipoprotein biosynthesis (signal peptide cleavage) in Escherichia coli O83:H1 str. NRG 857C

Class: Protein modification. Proteins placed by automatic annotation (unreviewed entries).

Other members. Genes: lspA (NRG857_00130, A0A0H3EET5)
